Glycolysis / Gluconeogenesis in Flavobacterium frigidarium
Subsystem of Flavobacterium_frigidarium_A4_bc51_testmultiplegenomes (TheMEMOLab/SalmonMicrobialGenomeAtlas_SMGA), a genome-scale metabolic model of Flavobacterium frigidarium. It holds 17 reactions and 27 genes.
The model file names no subsystems; reactions are grouped by the subsystem or pathway that their identifiers have in BiGG, VMH, KEGG or MetaCyc, so a group may be only a fragment of its pathway.

1. ATP oxaloacetate carboxy lyase transphosphorylatingphosphoenolpyruvate forming, EC 4.1.1.49
   ATP + Oxaloacetate → ADP + CO2 + Phosphoenolpyruvate  (cytosol)
   Genes: Flavobacterium_frigidarium_A4_bc51__testmultiplegenomes.RAST.CDS.2056

2. ATP pyruvate 2 O phosphotransferase, EC 2.7.1.40
   H+ + ADP + Phosphoenolpyruvate → ATP + Pyruvate  (cytosol)
   Genes: Flavobacterium_frigidarium_A4_bc51__testmultiplegenomes.RAST.CDS.2552

3. pyruvate thiamin diphosphate acetaldehydetransferase decarboxylating, EC 1.2.4.1, 2.2.1.6, 4.1.1.1
   H+ + Thiamine diphosphate + Pyruvate → CO2 + Hydroxy ethyl Thiamin diphosphate  (cytosol)
   Genes: (Flavobacterium_frigidarium_A4_bc51__testmultiplegenomes.RAST.CDS.591 and Flavobacterium_frigidarium_A4_bc51__testmultiplegenomes.RAST.CDS.590) or (Flavobacterium_frigidarium_A4_bc51__testmultiplegenomes.RAST.CDS.1940 and Flavobacterium_frigidarium_A4_bc51__testmultiplegenomes.RAST.CDS.1871)

4. R03270, EC 1.2.4.1
   Hydroxy ethyl Thiamin diphosphate + Lipoamide → Thiamine diphosphate + S-Acetyldihydrolipoamide  (cytosol)
   Genes: Flavobacterium_frigidarium_A4_bc51__testmultiplegenomes.RAST.CDS.1940 and Flavobacterium_frigidarium_A4_bc51__testmultiplegenomes.RAST.CDS.1871

5. acetyl CoA enzyme N6 dihydrolipoyllysine S acetyltransferase, EC 2.3.1.12
   CoA + S-Acetyldihydrolipoamide → Acetyl-CoA + Dihydrolipoamide  (cytosol)
   Genes: Flavobacterium_frigidarium_A4_bc51__testmultiplegenomes.RAST.CDS.1870

6. 2 phospho D glycerate hydro lyase phosphoenolpyruvate forming, EC 4.2.1.11
   D-Glycerate 2-phosphate ⇌ H2O + Phosphoenolpyruvate  (cytosol)
   Genes: Flavobacterium_frigidarium_A4_bc51__testmultiplegenomes.RAST.CDS.1788

7. ethanol NAD plus oxidoreductase, EC 1.1.1.1, 1.1.1.71
   NAD+ + Ethanol ⇌ H+ + NADH + Acetaldehyde  (cytosol)
   Genes: Flavobacterium_frigidarium_A4_bc51__testmultiplegenomes.RAST.CDS.1955

8. Acetaldehyde NAD plus oxidoreductase, EC 1.2.1.3, 1.2.1.5
   H2O + NAD+ + Acetaldehyde → 2 H+ + NADH + Acetate  (cytosol)
   Genes: Flavobacterium_frigidarium_A4_bc51__testmultiplegenomes.RAST.CDS.2650 or Flavobacterium_frigidarium_A4_bc51__testmultiplegenomes.RAST.CDS.1231

9. Acetate CoA ligase AMP forming, EC 6.2.1.1
   ATP + CoA + Acetate → H+ + Diphosphate + AMP + Acetyl-CoA  (cytosol)
   Genes: Flavobacterium_frigidarium_A4_bc51__testmultiplegenomes.RAST.CDS.1992 or Flavobacterium_frigidarium_A4_bc51__testmultiplegenomes.RAST.CDS.1993 or Flavobacterium_frigidarium_A4_bc51__testmultiplegenomes.RAST.CDS.593

10. Acetaldehyde NADP plus oxidoreductase, EC 1.2.1.3, 1.2.1.4, 1.2.1.5
   H2O + NADP+ + Acetaldehyde → 2 H+ + NADPH + Acetate  (cytosol)
   Genes: Flavobacterium_frigidarium_A4_bc51__testmultiplegenomes.RAST.CDS.2485 or Flavobacterium_frigidarium_A4_bc51__testmultiplegenomes.RAST.CDS.944

11. alpha D Glucose 1 phosphate 1 6 phosphomutase, EC 5.4.2.2, 5.4.2.5
   D-Glucose 1-phosphate ⇌ D-Glucose 6-phosphate  (cytosol)
   Genes: Flavobacterium_frigidarium_A4_bc51__testmultiplegenomes.RAST.CDS.1618

12. D glyceraldehyde 3 phosphate aldose ketose isomerase, EC 5.3.1.1
   Glyceraldehyde 3-phosphate ⇌ Dihydroxyacetone phosphate  (cytosol)
   Genes: Flavobacterium_frigidarium_A4_bc51__testmultiplegenomes.RAST.CDS.186

13. D glyceraldehyde 3 phosphate NAD plus oxidoreductase phosphorylating, EC 1.2.1.12, 1.2.1.59
   Phosphate + NAD+ + Glyceraldehyde 3-phosphate ⇌ H+ + NADH + 3-Phospho-D-glyceroyl phosphate  (cytosol)
   Genes: Flavobacterium_frigidarium_A4_bc51__testmultiplegenomes.RAST.CDS.693 or Flavobacterium_frigidarium_A4_bc51__testmultiplegenomes.RAST.CDS.1677 or Flavobacterium_frigidarium_A4_bc51__testmultiplegenomes.RAST.CDS.3121 or Flavobacterium_frigidarium_A4_bc51__testmultiplegenomes.RAST.CDS.1105

14. ATP 3 phospho D glycerate 1 phosphotransferase, EC 2.7.2.3
   ATP + 3-Phospho-D-glycerate ⇌ ADP + 3-Phospho-D-glyceroyl phosphate  (cytosol)
   Genes: Flavobacterium_frigidarium_A4_bc51__testmultiplegenomes.RAST.CDS.2332

15. 2 Phospho D glycerate 2 3 phosphomutase, EC 5.4.2.1, 5.4.2.11, 5.4.2.12
   D-Glycerate 2-phosphate ⇌ 3-Phospho-D-glycerate  (cytosol)
   Genes: Flavobacterium_frigidarium_A4_bc51__testmultiplegenomes.RAST.CDS.2947

16. D glucose 1 epimerase, EC 5.1.3.3
   D-Glucose ⇌ glc_bD  (cytosol)
   Genes: Flavobacterium_frigidarium_A4_bc51__testmultiplegenomes.RAST.CDS.934

17. beta D Glucose 6 phosphate ketol isomerase, EC 5.3.1.9
   Beta D glucose 6 phosphate ⇌ D-Fructose 6-phosphate  (cytosol)
   Genes: Flavobacterium_frigidarium_A4_bc51__testmultiplegenomes.RAST.CDS.2543 or Flavobacterium_frigidarium_A4_bc51__testmultiplegenomes.RAST.CDS.2454